Histidine metabolism in Paenibacillus oryzae 1DrF 4
Subsystem of EMBL GEMs Paenibacillus oryzae 1DrF 4, a genome-scale metabolic model of Paenibacillus oryzae 1DrF 4. It holds 9 reactions and 13 genes.
The model file names no subsystems; reactions are grouped by the subsystem or pathway that their identifiers have in BiGG, VMH, KEGG or MetaCyc, so a group may be only a fragment of its pathway.

1. Allantoate amidinohydrolase  reversible, EC 3.5.3.4
   Allantoate + H2O <=> (-)-Ureidoglycolate + Urea  (cytosol)
   Genes: WP_068680299.1

2. 1-(5-phosphoribosyl)-5-[(5-phosphoribosylamino)methylideneamino)imidazole-4-carboxamide isomerase, EC 5.3.1.16
   1-(5-Phosphoribosyl)-5-[(5-phosphoribosylamino)methylideneamino]imidazole-4-carboxamide <=> 5-[(5-phospho-1-deoxyribulos-1-ylamino)methylideneamino]-1-(5-phosphoribosyl)imidazole-4-carboxamide  (cytosol)
   Genes: WP_068679622.1

3. Imidazole-glycerol-3-phosphate synthase, EC 4.1.3.-
   L-Glutamine + 5-[(5-phospho-1-deoxyribulos-1-ylamino)methylideneamino]-1-(5-phosphoribosyl)imidazole-4-carboxamide => 5-Amino-1-(5-Phospho-D-ribosyl)imidazole-4-carboxamide + D-erythro-1-(Imidazol-4-yl)glycerol 3-phosphate + L-Glutamate + H+  (cytosol)
   Genes: WP_068678899.1 or (WP_068678897.1 and WP_068678899.1)

4. Histidinol-phosphate transaminase, EC 2.6.1.9
   L-Glutamate + 3-(Imidazol-4-yl)-2-oxopropyl phosphate => 2-Oxoglutarate + L-Histidinol phosphate  (cytosol)
   Genes: WP_068686152.1

5. Histidinol-phosphatase, EC 3.1.3.15
   H2O + L-Histidinol phosphate => L-Histidinol + Phosphate  (cytosol)
   Genes: WP_068679998.1 or WP_068683135.1

6. Histidinol dehydrogenase, EC 1.1.1.23
   H2O + L-Histidinol + 2 NAD+ => 3 H+ + L-Histidine + 2 NADH  (cytosol)
   Genes: WP_068678893.1 or WP_068683408.1

7. Phosphoribosylpyrophosphate synthetase, EC 2.7.6.1
   ATP + Alpha-D-Ribose 5-phosphate <=> AMP + H+ + 5-Phospho-alpha-D-ribose 1-diphosphate  (cytosol)
   Genes: WP_068678903.1 or WP_068680664.1

8. ATP phosphoribosyltransferase, EC 2.4.2.17
   ATP + 5-Phospho-alpha-D-ribose 1-diphosphate => Diphosphate + 1-(5-Phosphoribosyl)-ATP  (cytosol)
   Genes: WP_068678891.1

9. Phosphoribosyl-ATP pyrophosphatase, EC 3.6.1.31
   H2O + 1-(5-Phosphoribosyl)-ATP => H+ + Diphosphate + 1-(5-Phosphoribosyl)-AMP  (cytosol)
   Genes: WP_068678901.1

Genes: WP_068680299.1, WP_068678891.1, WP_068678893.1, WP_068683408.1, WP_068679998.1, WP_068683135.1, WP_068686152.1, WP_068678899.1, WP_068678897.1, WP_068678901.1, WP_068679622.1, WP_068678903.1, WP_068680664.1